Organism: Turicimonas muris. Proteins placed by automatic annotation (unreviewed entries).

Member: apolipoprotein N-acyltransferase (EC 2.3.1.269). Genes: lnt (ADH67_10650, A0A227KDJ4)
  N-terminal S-1,2-diacyl-sn-glyceryl-L-cysteinyl-[lipoprotein] + a glycerophospholipid = N-acyl-S-1,2-diacyl-sn-glyceryl-L-cysteinyl-[lipoprotein] + a 2-acyl-sn-glycero-3-phospholipid + H(+) [RHEA:48228]

Pathway: lipoprotein biosynthesis (N-acyl transfer) (protein modification) in Turicimonas muris.
